MapMan bin: Multi-process regulation > TOR (Target Of Rapamycin) signalling > TOR kinase substrates
Species: Tripterygium wilfordii
Database: MapMan bin assignment (PLAZA 5.0)
Identifier: 27.10.2
Parent bin: Multi-process regulation > TOR (Target Of Rapamycin) signalling
Child terms with annotated genes: Multi-process regulation > TOR (Target Of Rapamycin) signalling > TOR kinase substrates > TOR-dependent ribosomal protein S6 kinase (S6K) (4); Multi-process regulation > TOR (Target Of Rapamycin) signalling > TOR kinase substrates > S6K-dependent protein translation regulator (MRF) (4)

Multi-process regulation > TOR (Target Of Rapamycin) signalling > TOR kinase substrates > TOR-dependent ribosomal protein S6 kinase (S6K) (4):
- TWI77G0516
- TWI81G1074
- TWI09G0937
- TWI74G0984

Multi-process regulation > TOR (Target Of Rapamycin) signalling > TOR kinase substrates > S6K-dependent protein translation regulator (MRF) (4):
- TWI14G0866
- TWI63G1423
- TWI39G0160
- TWI09G0592
